EMBL GEMs Novosphingobium subterraneum DSM 12447: Cysteine Metabolism
Organism: Novosphingobium subterraneum DSM 12447
14 reactions and 25 genes.
The model file names no subsystems; reactions are grouped by the subsystem or pathway that their identifiers have in BiGG, VMH, KEGG or MetaCyc, so a group may be only a fragment of its pathway.

- Cys-Gly + H2O => L-Cysteine + Glycine in the cytosol. Alanyl aminopeptidase (cys-gly) (EC 3.4.13.18), encoded by WP_039332623.1 or WP_039334399.1 or WP_039336483.1 or WP_039337242.1 or WP_039337951.1.
- O-Acetyl-L-serine + Reduced thioredoxin + Thiosulfate <=> Acetate + L-Cysteine + H+ + Sulfite + Oxidized thioredoxin in the cytosol. Cysteine synthase  Thiosulfate (EC 2.5.1.47, 2.5.1.49, 4.2.99.8), encoded by WP_039331166.1.
- L-Cysteine + H2O => Hydrogen sulfide + Ammonium + Pyruvate in the cytosol. Cysteine Desulfhydrase (EC 4.4.1.8), encoded by WP_039334878.1 or WP_039335118.1.
- O-Acetyl-L-serine + Hydrogen sulfide => Acetate + L-Cysteine + H+ in the cytosol. Cysteine synthase (EC 2.5.1.65), encoded by WP_039331166.1 or WP_039334156.1 or WP_039336530.1.
- L-Cysteine => L-Alanine + Sulfur in the cytosol. Cysteine desulfurase, encoded by WP_039337924.1.
- O-Acetyl-L-serine + Hydrogen sulfide => Acetate + L-Cysteine in the cytosol. Cysteine synthase (EC 2.5.1.47, 2.5.1.65), encoded by WP_039331166.1.
- ATP + GTP + H2O + Sulfate => Adenosine 5'-phosphosulfate + GDP + Phosphate + Diphosphate in the cytosol. Sulfate adenyltransferase (EC 2.7.7.4), encoded by WP_039334376.1 or (WP_039333669.1 and WP_082013468.1).
- Adenosine 5'-phosphosulfate + ATP => ADP + H+ + 3'-Phosphoadenylyl sulfate in the cytosol. Adenylyl-sulfate kinase (EC 2.7.1.25), encoded by WP_039338305.1.
- 3'-Phosphoadenylyl sulfate + Reduced thioredoxin => 2 H+ + Adenosine 3',5'-bisphosphate + Sulfite + Oxidized thioredoxin in the cytosol. Phosphoadenylyl-sulfate reductase (thioredoxin) (EC 1.8.4.8), encoded by WP_039332242.1 or WP_039335126.1 or WP_039336389.1.
- H2O + Adenosine 3',5'-bisphosphate => AMP + Phosphate in the cytosol. 3',5'-bisphosphate nucleotidase (EC 3.1.3.7), encoded by WP_039334564.1 or WP_039337177.1.
- Glutaredoxin (reduced) + 3'-Phosphoadenylyl sulfate => Glutaredoxin (oxidized) + 2 H+ + Adenosine 3',5'-bisphosphate + Sulfite in the cytosol. Phosphoadenylyl-sulfate reductase (glutaredoxin) (EC 1.8.4.8), encoded by WP_039332218.1 or WP_039335195.1.
- Acetyl-CoA + L-Serine <=> O-Acetyl-L-serine + CoA in the cytosol. Serine O-acetyltransferase (EC 2.3.1.30), encoded by WP_039332639.1 or WP_039338434.1.
- O-Acetyl-L-serine + Thiosulfate => Acetate + S-Sulfo-L-cysteine in the cytosol. O-acetyl-L-serine sulfhydrylase (EC 2.5.1.47), encoded by WP_039331166.1 or WP_039336312.1.
- 2 Reduced glutathione + S-Sulfo-L-cysteine => L-Cysteine + Oxidized glutathione + H+ + Sulfite in the cytosol. S-sulfo-L-cysteine sulfite lyase, no gene assigned.